5-phospho-alpha-D-ribose 1-diphosphate biosynthesis in Pseudaminobacter soli (ex Li et al. 2025)

Class: Metabolic intermediate biosynthesis. Proteins placed by automatic annotation (unreviewed entries).

Sub-pathway: 5-phospho-alpha-D-ribose 1-diphosphate from D-ribose 5-phosphate (route I)
Step 1 of 1: ribose-phosphate diphosphokinase (EC 2.7.6.1). Genes: prs (C7I85_19995, A0A2P7S6Q0)
  D-ribose 5-phosphate + ATP = 5-phospho-alpha-D-ribose 1-diphosphate + AMP + H(+) [RHEA:15609]

Sub-pathway: 5-phospho-alpha-D-ribose 1-diphosphate from D-ribose 5-phosphate (route II)
Step 3 of 3: ribose 1,5-bisphosphate phosphokinase (EC 2.7.4.23). Genes: phnN (C7I85_07865, A0A2P7SIB1)
  alpha-D-ribose 1,5-bisphosphate + ATP = 5-phospho-alpha-D-ribose 1-diphosphate + ADP [RHEA:20109]

Not placed at a step:
Member: phosphopentomutase (EC 5.4.2.7). Genes: deoB (C7I85_21260, A0A2P7S604)
  alpha-D-ribose 1-phosphate = D-ribose 5-phosphate [RHEA:18793]
  2-deoxy-alpha-D-ribose 1-phosphate = 2-deoxy-D-ribose 5-phosphate [RHEA:27658]
